Protein biosynthesis > ribosome biogenesis > large ribosomal subunit (LSU) > LSU processome > 60S ribosomal subunit cytoplasmic maturation > maturation factor (OLI2)
Citrus clementina, MapMan bin assignment (PLAZA 5.0)

Identifier: 17.1.2.2.3.6
Parent bin: Protein biosynthesis > ribosome biogenesis > large ribosomal subunit (LSU) > LSU processome > 60S ribosomal subunit cytoplasmic maturation

Genes assigned to this bin (1):
- Ciclev10007740m.g
